Pyridoxal 5'-phosphate salvage in Sphingobium lactosutens DS20

Class: Cofactor metabolism. Proteins placed by automatic annotation (unreviewed entries).

Sub-pathway: pyridoxal 5'-phosphate from pyridoxine 5'-phosphate
Step 1 of 1: pyridoxal 5'-phosphate synthase (EC 1.4.3.5). Genes: pdxH (RLDS_14510, T0HM98)
  pyridoxine 5'-phosphate + O2 = pyridoxal 5'-phosphate + H2O2 [RHEA:15149]
  pyridoxamine 5'-phosphate + O2 + H2O = pyridoxal 5'-phosphate + H2O2 + NH4(+) [RHEA:15817]
